SPEN
Organism: Homo sapiens
Evidence: text mining, prediction, high-throughput screens or automatic expansion of pathway diagrams; not curated as such by hand
Identifier: Q96T58
Protein name: Msx2-interacting protein

Text-mined or predicted regulation:
- CDK1 (Cyclin-dependent kinase 1) acts on SPEN [NetworKIN; PMID 17570479]
- EGF (Pro-epidermal growth factor) acts on SPEN [BEL-Large-Corpus; PMID 17081983]
- GSK3B (Glycogen synthase kinase-3 beta) acts on SPEN [NetworKIN; PMID 17570479]
- MAPK14 (Mitogen-activated protein kinase 14) acts on SPEN [NetworKIN; PMID 17570479]
- E2F1 (Transcription factor E2F1) regulates transcription of SPEN [ENCODE-proximal, PAZAR, DoRothEA confidence D; PMID 21310950]
- E2F4 (Transcription factor E2F4) regulates transcription of SPEN [PAZAR, DoRothEA confidence D; PMID 21247883]
- ETS1 (Protein C-ets-1) regulates transcription of SPEN [PAZAR, DoRothEA confidence D; PMID 20019798]
- HIVEP1 (Zinc finger protein 40) induces transcription of SPEN [ExTRI; PMID 15778499]
- NCOR2 (Nuclear receptor corepressor 2) induces transcription of SPEN [ExTRI; PMID 11867749]
- RUNX1 (Runt-related transcription factor 1) induces transcription of SPEN [ExTRI; PMID 18332109]
- Transcription factors without a cited paper, each regulates transcription of SPEN: CEBPA, EGR1, FOS, FOXA1, GATA3, HNF4A, SPI1, STAT1, TFAP2C [PAZAR, DoRothEA confidence D]; CREB3, HOXA9, MYNN [ReMap, DoRothEA confidence D]; NRF1 [ENCODE-proximal]; ZNF384 [ARACNe-GTEx, ReMap, DoRothEA confidence C]
- Phosphorylation at Ser736 by CDK1 [KEA; PMID 17570479]; GSK3B [KEA; PMID 17570479]; MAPK14 [KEA; PMID 17570479]
- Phosphorylation at Ser740 by CDK1 [KEA; PMID 17570479]; GSK3B [KEA; PMID 17570479]
- Phosphorylation at Ser742 by EGF [BEL-Large-Corpus; PMID 17081983]
- Phosphorylation at Ser751 by EGF [BEL-Large-Corpus; PMID 17081983]
- Phosphorylation at Ser1261 by GSK3B [KEA; PMID 17570479]; MAPK14 [KEA; PMID 17570479]
- Phosphorylation at Ser1268 by EGF [BEL-Large-Corpus; PMID 17081983]
- Phosphorylation at Ser1857 by EGF [BEL-Large-Corpus; PMID 17081983]
- Phosphorylation at Ser2101 by CDK1 [KEA; PMID 17570479]; MAPK14 [KEA; PMID 17570479]
- Phosphorylation at Ser2120 by CDK1 [KEA; PMID 17570479]; GSK3B [KEA; PMID 17570479]; MAPK14 [KEA; PMID 17570479]